Peptidoglycan biosynthesis in Pseudofrankia inefficax

Class: Cell wall biogenesis. Proteins placed by automatic annotation (unreviewed entries).

Member: D-alanine--D-alanine ligase (EC 6.3.2.4). Genes: ddl (FraEuI1c_4689, E3IY82), ddl (FraEuI1c_1046, E3IZY3)
  2 D-alanine + ATP = D-alanyl-D-alanine + ADP + phosphate + H(+) [RHEA:11224]
Member: glutamate racemase (EC 5.1.1.3). Genes: murI (FraEuI1c_5807, E3IX19)
  L-glutamate = D-glutamate [RHEA:12813]
Member: UDP-N-acetylmuramoyl-L-alanine--D-glutamate ligase (EC 6.3.2.9). Genes: murD (FraEuI1c_2372, E3J0C8)
  UDP-N-acetyl-alpha-D-muramoyl-L-alanine + D-glutamate + ATP = UDP-N-acetyl-alpha-D-muramoyl-L-alanyl-D-glutamate + ADP + phosphate + H(+) [RHEA:16429]
Member: UDP-N-acetylglucosamine 1-carboxyvinyltransferase (EC 2.5.1.7). Genes: murA (FraEuI1c_0949, E3IXK5), murA (FraEuI1c_1045, E3IZY2)
  phosphoenolpyruvate + UDP-N-acetyl-alpha-D-glucosamine = UDP-N-acetyl-3-O-(1-carboxyvinyl)-alpha-D-glucosamine + phosphate [RHEA:18681]
Member: UDP-N-acetylmuramate--L-alanine ligase (EC 6.3.2.8). Genes: murC (FraEuI1c_2375, E3J193)
  UDP-N-acetyl-alpha-D-muramate + L-alanine + ATP = UDP-N-acetyl-alpha-D-muramoyl-L-alanine + ADP + phosphate + H(+) [RHEA:23372]
Member: UDP-N-acetylmuramoyl-L-alanyl-D-glutamate--2,6-diaminopimelate ligase (EC 6.3.2.13). Genes: murE (FraEuI1c_2369, E3J0C5)
  UDP-N-acetyl-alpha-D-muramoyl-L-alanyl-D-glutamate + meso-2,6-diaminopimelate + ATP = UDP-N-acetyl-alpha-D-muramoyl-L-alanyl-gamma-D-glutamyl-meso-2,6-diaminopimelate + ADP + phosphate + H(+) [RHEA:23676]
Member: peptidoglycan glycosyltransferase (EC 2.4.99.28). Genes: rodA (FraEuI1c_1961, E3ITW4)
  [GlcNAc-(1->4)-Mur2Ac(oyl-L-Ala-gamma-D-Glu-L-Lys-D-Ala-D-Ala)](n)-di-trans,octa-cis-undecaprenyl diphosphate + beta-D-GlcNAc-(1->4)-Mur2Ac(oyl-L-Ala-gamma-D-Glu-L-Lys-D-Ala-D-Ala)-di-trans,octa-cis-undecaprenyl diphosphate = [GlcNAc-(1->4)-Mur2Ac(oyl-L-Ala-gamma-D-Glu-L-Lys-D-Ala-D-Ala)](n+1)-di-trans,octa-cis-undecaprenyl diphosphate + di-trans,octa-cis-undecaprenyl diphosphate + H(+) [RHEA:23708]
Member: UDP-N-acetylmuramoyl-tripeptide--D-alanyl-D-alanine ligase (EC 6.3.2.10). Genes: murF (FraEuI1c_2370, E3J0C6)
  D-alanyl-D-alanine + UDP-N-acetyl-alpha-D-muramoyl-L-alanyl-gamma-D-glutamyl-meso-2,6-diaminopimelate + ATP = UDP-N-acetyl-alpha-D-muramoyl-L-alanyl-gamma-D-glutamyl-meso-2,6-diaminopimeloyl-D-alanyl-D-alanine + ADP + phosphate + H(+) [RHEA:28374]
Member: phospho-N-acetylmuramoyl-pentapeptide-transferase (EC 2.7.8.13). Genes: mraY (FraEuI1c_2371, E3J0C7)
  UDP-N-acetyl-alpha-D-muramoyl-L-alanyl-gamma-D-glutamyl-meso-2,6-diaminopimeloyl-D-alanyl-D-alanine + di-trans,octa-cis-undecaprenyl phosphate = di-trans,octa-cis-undecaprenyl diphospho-N-acetyl-alpha-D-muramoyl-L-alanyl-D-glutamyl-meso-2,6-diaminopimeloyl-D-alanyl-D-alanine + UMP [RHEA:28386]
Member: undecaprenyldiphospho-muramoylpentapeptide beta-N-acetylglucosaminyltransferase (EC 2.4.1.227). Genes: murG (FraEuI1c_2374, E3J0D0)
  di-trans,octa-cis-undecaprenyl diphospho-N-acetyl-alpha-D-muramoyl-L-alanyl-D-glutamyl-meso-2,6-diaminopimeloyl-D-alanyl-D-alanine + UDP-N-acetyl-alpha-D-glucosamine = di-trans,octa-cis-undecaprenyl diphospho-[N-acetyl-alpha-D-glucosaminyl-(1->4)]-N-acetyl-alpha-D-muramoyl-L-alanyl-D-glutamyl-meso-2,6-diaminopimeloyl-D-alanyl-D-alanine + UDP + H(+) [RHEA:31227]
Member: lipid II isoglutaminyl synthase (glutamine-hydrolyzing) (EC 6.3.5.13); glutaminase (EC 3.5.1.2). Genes: gatD (FraEuI1c_6835, E3JDN8)
  beta-D-GlcNAc-(1->4)-Mur2Ac(oyl-L-Ala-gamma-D-Glu-L-Lys-D-Ala-D-Ala)-di-trans,octa-cis-undecaprenyl diphosphate + L-glutamine + ATP + H2O = beta-D-GlcNAc-(1->4)-Mur2Ac(oyl-L-Ala-D-isoglutaminyl-L-Lys-D-Ala-D-Ala)-di-trans,octa-cis-undecaprenyl diphosphate + L-glutamate + ADP + phosphate + H(+) [RHEA:57928]
  L-glutamine + H2O = L-glutamate + NH4(+) [RHEA:15889]
Member: lipid II isoglutaminyl synthase (glutamine-hydrolyzing) (EC 6.3.5.13). Genes: murT (FraEuI1c_6836, E3JDN9)
  beta-D-GlcNAc-(1->4)-Mur2Ac(oyl-L-Ala-gamma-D-Glu-L-Lys-D-Ala-D-Ala)-di-trans,octa-cis-undecaprenyl diphosphate + L-glutamine + ATP + H2O = beta-D-GlcNAc-(1->4)-Mur2Ac(oyl-L-Ala-D-isoglutaminyl-L-Lys-D-Ala-D-Ala)-di-trans,octa-cis-undecaprenyl diphosphate + L-glutamate + ADP + phosphate + H(+) [RHEA:57928]
  beta-D-GlcNAc-(1->4)-Mur2Ac(oyl-L-Ala-gamma-D-O-P-Glu-L-Lys-D-Ala-D-Ala)-di-trans,octa-cis-undecaprenyl diphosphate + NH4(+) = beta-D-GlcNAc-(1->4)-Mur2Ac(oyl-L-Ala-D-isoglutaminyl-L-Lys-D-Ala-D-Ala)-di-trans,octa-cis-undecaprenyl diphosphate + phosphate + H(+) [RHEA:57932]
  beta-D-GlcNAc-(1->4)-Mur2Ac(oyl-L-Ala-gamma-D-Glu-L-Lys-D-Ala-D-Ala)-di-trans,octa-cis-undecaprenyl diphosphate + ATP = beta-D-GlcNAc-(1->4)-Mur2Ac(oyl-L-Ala-gamma-D-O-P-Glu-L-Lys-D-Ala-D-Ala)-di-trans,octa-cis-undecaprenyl diphosphate + ADP [RHEA:59488]
Other members. Genes: FraEuI1c_1944 (E3ITU7), FraEuI1c_7098 (E3IYJ2), murJ (FraEuI1c_7189, E3IZW1), FraEuI1c_4800 (E3J0M1), FraEuI1c_1259 (E3J2F9)
